Pathway: Teichoic acid biosynthesis - Weissella cibaria
KEGG pathway wcb00552
Organism: Weissella cibaria (Prokaryotes > Bacteria > Bacilli > Weissella)
Projected from a reference pathway through KEGG orthologs, so not all of it need apply to this organism.
Class: Metabolism > Glycan biosynthesis and metabolism

Teichoic acids (TAs) are a class of cell surface glycopolymers found in the cell wall of Gram-positive bacteria. They are anionic polymers consisting of glycerol phosphate (GroP) or ribitol phosphate (RboP) repeat units linked by phosphodiester bonds. There are two types of teichoic acids: wall teichoic acid (WTA), which is attached to peptidoglycan by a disaccharide linkage unit, and lipoteichoic acid (LTA), which is attached to the plasma membrane by the Glc-DAG anchor. The repat units of both WTA and LTA may further be modified by glycosyl residues and/or D-alanine esters, generating structural variations.

Reactions
  CDP-choline + (FucNAc4N)1 (GalNAc)2 (Glc)1 (Rib-ol)1 (P)1 (PP-Und)1 => (Cho)1 (FucNAc4N)1 (GalNAc)2 (Glc)1 (Rib-ol)1 (P)2 (PP-Und)1. CDP-choline + G13199 <=> CMP + G13200 (R12821, EC 2.7.8.-). Catalysed by lipopolysaccharide cholinephosphotransferase: AO080_09200.
  di-trans,poly-cis-Undecaprenyl diphosphate => di-trans,poly-cis-Undecaprenyl phosphate. di-trans,poly-cis-Undecaprenyl diphosphate + H2O <=> di-trans,poly-cis-Undecaprenyl phosphate + Orthophosphate (R05627, EC 3.6.1.27). Catalysed by undecaprenyl-diphosphatase: AO080_01720; undecaprenyl-diphosphatase: AO080_00875, AO080_04120.
  D-Alanine + (DAG)1 (Glc)2 (GlcNAc)1 (Gro)2 (*)1 (P)2 => (Ala)1 (DAG)1 (Glc)2 (GlcNAc)1 (Gro)2 (*)1 (P)2. ATP + D-Alanine + G13185 <=> AMP + Diphosphate + G13186 (R12812, EC 6.1.1.13). Catalysed by D-alanine--poly(phosphoribitol) ligase subunit 1: AO080_00610; membrane protein involved in D-alanine export: AO080_00605; D-alanine transfer protein: AO080_00595; D-alanine--poly(phosphoribitol) ligase subunit 2: AO080_00600.
  D-Alanine + (DAG)1 (Gal)2 (Glc)1 (Gro)2 (*)1 (P)2 => (Ala)1 (DAG)1 (Gal)2 (Glc)1 (Gro)2 (*)1 (P)2. ATP + D-Alanine + G13192 <=> AMP + Diphosphate + G13193 (R12904, EC 6.1.1.13). Catalysed by D-alanine--poly(phosphoribitol) ligase subunit 1: AO080_00610; membrane protein involved in D-alanine export: AO080_00605; D-alanine transfer protein: AO080_00595; D-alanine--poly(phosphoribitol) ligase subunit 2: AO080_00600.
  CDP-glycerol + 4-O-[(2R)-1-Glycerophospho]-N-acetyl-beta-D-mannosaminyl-(1->4)-N-acetyl-alpha-D-glucosaminyl-diphospho-ditrans,octacis-undecaprenol => PolyGroP-WTA. n CDP-glycerol + 4-O-[(2R)-1-Glycerophospho]-N-acetyl-beta-D-mannosaminyl-(1->4)-N-acetyl-alpha-D-glucosaminyl-diphospho-ditrans,octacis-undecaprenol <=> n CMP + PolyGroP-WTA (R12861, EC 2.7.8.12). Catalysed by CDP-glycerol glycerophosphotransferase: AO080_09175.
  PolyGroP-WTA + UDP-D-glucose => alpha-Glycosylated WTA. n UDP-D-glucose + PolyGroP-WTA <=> n UDP + alpha-Glycosylated WTA (R12862, EC 2.4.1.52). Catalysed by poly(glycerol-phosphate) alpha-glucosyltransferase: AO080_04930, AO080_01170, AO080_01175, AO080_05885, AO080_11400, AO080_11415.
  D-Alanine + alpha-Glycosylated WTA => (Ala)1 (Glc)1 (GlcNAc)1 (Gro)2 (ManNAc)1 (*)1 (P)2 (PP-Und)1. ATP + D-Alanine + alpha-Glycosylated WTA <=> AMP + Diphosphate + G13180 (R12863, EC 6.1.1.13). Catalysed by D-alanine--poly(phosphoribitol) ligase subunit 1: AO080_00610; membrane protein involved in D-alanine export: AO080_00605; D-alanine transfer protein: AO080_00595; D-alanine--poly(phosphoribitol) ligase subunit 2: AO080_00600.
  CDP-ribitol + Und-PP-GlcNAc-ManNAc-GroP-RboP => PolyRboP-WTA. n CDP-ribitol + Und-PP-GlcNAc-ManNAc-GroP-RboP <=> n CMP + PolyRboP-WTA (R12865, EC 2.7.8.47). Catalysed by CDP-ribitol ribitolphosphotransferase / teichoic acid ribitol-phosphate polymerase: AO080_09205.
  D-Alanine + beta-Glycosylated WTA => (Ala)1 (Glc)1 (GlcNAc)1 (Gro)1 (ManNAc)1 (Rib-ol)2 (*)1 (P)3 (PP-Und)1. ATP + D-Alanine + beta-Glycosylated WTA <=> AMP + Diphosphate + G13171 (R12867, EC 6.1.1.13). Catalysed by D-alanine--poly(phosphoribitol) ligase subunit 1: AO080_00610; membrane protein involved in D-alanine export: AO080_00605; D-alanine transfer protein: AO080_00595; D-alanine--poly(phosphoribitol) ligase subunit 2: AO080_00600.
  (GlcNAc)1 (Gro)2 (ManNAc)1 (P)2 (PP-Und)1 + CDP-ribitol => (GlcNAc)1 (Gro)2 (ManNAc)1 (Rib-ol)1 (*)1 (P)3 (PP-Und)1. n CDP-ribitol + G13172 <=> n CMP + G13173 (R12869, EC 2.7.8.14). Catalysed by CDP-ribitol ribitolphosphotransferase / teichoic acid ribitol-phosphate polymerase: AO080_09205.
  D-Alanine + alpha-O-GlcNAcylated WTA => (Ala)1 (GlcNAc)2 (Gro)2 (ManNAc)1 (Rib-ol)1 (*)1 (P)3 (PP-Und)1. ATP + D-Alanine + alpha-O-GlcNAcylated WTA <=> AMP + Diphosphate + G13175 (R12871, EC 6.1.1.13). Catalysed by D-alanine--poly(phosphoribitol) ligase subunit 1: AO080_00610; membrane protein involved in D-alanine export: AO080_00605; D-alanine transfer protein: AO080_00595; D-alanine--poly(phosphoribitol) ligase subunit 2: AO080_00600.
  D-Alanine + beta-O-GlcNAcylated WTA => (Ala)1 (GlcNAc)2 (Gro)2 (ManNAc)1 (Rib-ol)1 (*)1 (P)3 (PP-Und)1. ATP + D-Alanine + beta-O-GlcNAcylated WTA <=> AMP + Diphosphate + G13177 (R12873, EC 6.1.1.13). Catalysed by D-alanine--poly(phosphoribitol) ligase subunit 1: AO080_00610; membrane protein involved in D-alanine export: AO080_00605; D-alanine transfer protein: AO080_00595; D-alanine--poly(phosphoribitol) ligase subunit 2: AO080_00600.
  D-Alanine + (GlcNAc)2 (Gro)2 (ManNAc)1 (Rib-ol)1 (*)1 (P)3 (PP-Und)1 => (Ala)1 (GlcNAc)2 (Gro)2 (ManNAc)1 (Rib-ol)1 (*)1 (P)3 (PP-Und)1. ATP + D-Alanine + G13178 <=> AMP + Diphosphate + G13179 (R12875, EC 6.1.1.13). Catalysed by D-alanine--poly(phosphoribitol) ligase subunit 1: AO080_00610; membrane protein involved in D-alanine export: AO080_00605; D-alanine transfer protein: AO080_00595; D-alanine--poly(phosphoribitol) ligase subunit 2: AO080_00600.
  Phosphatidylglycerol + Glc2-DAG => GroP-Glc2DAG. Phosphatidylglycerol + Glc2-DAG <=> 1,2-Diacyl-sn-glycerol + GroP-Glc2DAG (R12900, EC 2.7.8.20). Catalysed by lipoteichoic acid synthase: AO080_01910, AO080_10380.
  Phosphatidylglycerol + GroP-Glc2DAG => Polyglycerolphosphate lipoteichoic acid. n Phosphatidylglycerol + GroP-Glc2DAG <=> n 1,2-Diacyl-sn-glycerol + Polyglycerolphosphate lipoteichoic acid (R12901). Catalysed by lipoteichoic acid synthase: AO080_01910, AO080_10380.
  UDP-D-glucose + 1,2-Diacyl-sn-glycerol => alpha-Glc-DAG. UDP-D-glucose + 1,2-Diacyl-sn-glycerol <=> UDP + alpha-Glc-DAG (R12902, EC 2.4.1.337). Catalysed by 1,2-diacylglycerol 3-alpha-glucosyltransferase: AO080_10400.
  UDP-D-galactose + alpha-Glc-DAG => GalGlc-DAG. UDP-D-galactose + alpha-Glc-DAG <=> UDP + GalGlc-DAG (R12903, EC 2.4.1.-). Catalysed by 1,2-diacylglycerol-3-alpha-glucose alpha-1,2-galactosyltransferase: AO080_10395.
  Phosphatidylglycerol + GroP-Gal-Glc-DAG => Polyglycerolphosphate lipoteichoic acid. n Phosphatidylglycerol + GroP-Gal-Glc-DAG <=> n 1,2-Diacyl-sn-glycerol + Polyglycerolphosphate lipoteichoic acid (R12813). Catalysed by lipoteichoic acid synthase: AO080_01910, AO080_10380.

Other genes on the map
  AO080_08860: transcriptional regulator [K01005; EC 2.7.8.-]
  AO080_01785: transcriptional regulator [K01005; EC 2.7.8.-]
  AO080_00955: transcriptional regulator [K01005; EC 2.7.8.-]
  AO080_04310: transcriptional regulator [K01005; EC 2.7.8.-]
